Organism: Microbispora cellulosiformans. Proteins placed by automatic annotation (unreviewed entries).

Member: dTDP-4-dehydrorhamnose 3,5-epimerase (EC 5.1.3.13). Genes: rfbC (F5972_23850, A0A5J5K0Q3)
  dTDP-4-dehydro-6-deoxy-alpha-D-glucose = dTDP-4-dehydro-beta-L-rhamnose [RHEA:16969]
Other members. Genes: rfbD (F5972_23795, A0A5J5JZU7)

Pathway: dTDP-L-rhamnose biosynthesis (carbohydrate biosynthesis) in Microbispora cellulosiformans.
